A KEGG organism pathway
Organism: Exiguobacterium acetylicum (Prokaryotes > Bacteria > Bacilli > Exiguobacterium)
The steps and any description are KEGG's general ones. This genome's genes are matched to them by orthology.

Reaction sequence 1:
1. 5-(2-Hydroxyethyl)-4-methylthiazole => 4-Methyl-5-(2-phosphooxyethyl)thiazole. ATP + 5-(2-Hydroxyethyl)-4-methylthiazole <=> ADP + 4-Methyl-5-(2-phosphooxyethyl)thiazole (R04448, EC 2.7.1.50). Catalysed by hydroxyethylthiazole kinase: thiM (KKI46_03045).
2. New starting compound: 4-Amino-5-hydroxymethyl-2-methylpyrimidine => 4-Amino-2-methyl-5-(phosphooxymethyl)pyrimidine. ATP + 4-Amino-5-hydroxymethyl-2-methylpyrimidine <=> ADP + 4-Amino-2-methyl-5-(phosphooxymethyl)pyrimidine (R03471, EC 2.7.1.49). Catalysed by hydroxymethylpyrimidine/phosphomethylpyrimidine kinase: thiD (KKI46_03040).
3. 4-Amino-2-methyl-5-(phosphooxymethyl)pyrimidine => 4-Amino-5-hydroxymethyl-2-methylpyrimidine diphosphate. ATP + 4-Amino-2-methyl-5-(phosphooxymethyl)pyrimidine <=> ADP + 4-Amino-5-hydroxymethyl-2-methylpyrimidine diphosphate (R04509, EC 2.7.4.7). Catalysed by hydroxymethylpyrimidine/phosphomethylpyrimidine kinase: thiD.
4. 4-Amino-5-hydroxymethyl-2-methylpyrimidine diphosphate + 4-Methyl-5-(2-phosphooxyethyl)thiazole => Thiamin monophosphate. 4-Amino-5-hydroxymethyl-2-methylpyrimidine diphosphate + 4-Methyl-5-(2-phosphooxyethyl)thiazole <=> Diphosphate + Thiamin monophosphate (R03223, EC 2.5.1.3). Catalysed by thiamine-phosphate pyrophosphorylase: thiE (KKI46_03050).

Reaction sequence 2 (genes listed for only part of it):
1. Sulfur-carrier protein => Adenylyl-[sulfur-carrier protein]. Sulfur-carrier protein + ATP <=> Adenylyl-[sulfur-carrier protein] + Diphosphate (R07459, EC 2.7.7.73). Catalysed by sulfur carrier protein ThiS adenylyltransferase: KKI46_06355.
2. Adenylyl-[sulfur-carrier protein] => Thiocarboxy-[sulfur-carrier protein]. Reaction R07461. No gene is listed for this step.
3. New starting compound: Glycine => Iminoglycine. Glycine + Oxygen <=> Iminoglycine + Hydrogen peroxide (R07463, EC 1.4.3.19). Catalysed by glycine oxidase: KKI46_06340.
4. 1-Deoxy-D-xylulose 5-phosphate + Iminoglycine + Thiocarboxy-[sulfur-carrier protein] => 2-[(2R,5Z)-2-Carboxy-4-methylthiazol-5(2H)-ylidene]ethyl phosphate. 1-Deoxy-D-xylulose 5-phosphate + Iminoglycine + Thiocarboxy-[sulfur-carrier protein] <=> 2-[(2R,5Z)-2-Carboxy-4-methylthiazol-5(2H)-ylidene]ethyl phosphate + Sulfur-carrier protein + 2 H2O (R10247, EC 2.8.1.10). Catalysed by thiazole synthase: KKI46_06350.
5. 2-[(2R,5Z)-2-Carboxy-4-methylthiazol-5(2H)-ylidene]ethyl phosphate <=> 2-(2-Carboxy-4-methylthiazol-5-yl)ethyl phosphate (R09977, EC 5.3.99.10). Catalysed by thiazole tautomerase (transcriptional regulator TenI): KKI46_06335.
6. New starting compound: Aminoimidazole ribotide => 4-Amino-2-methyl-5-(phosphooxymethyl)pyrimidine. Reaction R03472. No gene is listed for this step.
7. 4-Amino-2-methyl-5-(phosphooxymethyl)pyrimidine => 4-Amino-5-hydroxymethyl-2-methylpyrimidine diphosphate. Reaction R04509 (thiD), as in step 3 of reaction sequence 1.
8. 4-Amino-5-hydroxymethyl-2-methylpyrimidine diphosphate + 2-(2-Carboxy-4-methylthiazol-5-yl)ethyl phosphate => Thiamin monophosphate. 4-Amino-5-hydroxymethyl-2-methylpyrimidine diphosphate + 2-(2-Carboxy-4-methylthiazol-5-yl)ethyl phosphate <=> Thiamin monophosphate + Diphosphate + CO2 (R10712, EC 2.5.1.3). Catalysed by thiamine-phosphate pyrophosphorylase: thiE.
9. Thiamin monophosphate => Thiamin diphosphate. Reaction R00617. No gene is listed for this step.

Further reactions:
Thiamin monophosphate => Thiamine. Thiamin monophosphate + H2O <=> Thiamine + Orthophosphate (R02135, EC 3.1.3.1, 3.1.3.100). Catalysed by alkaline phosphatase: KKI46_01640, KKI46_14650; ribosome biogenesis GTPase / thiamine phosphate phosphatase: rsgA (KKI46_03355), rsgA (KKI46_10770).
Thiamine => Thiamin diphosphate. ATP + Thiamine <=> AMP + Thiamin diphosphate (R00619, EC 2.7.6.2). Catalysed by thiamine pyrophosphokinase: KKI46_10755.
Thiamin diphosphate => Thiamin monophosphate. Thiamin diphosphate + H2O <=> Thiamin monophosphate + Orthophosphate (R00615, EC 3.6.1.-). Catalysed by ribosome biogenesis GTPase / thiamine phosphate phosphatase: rsgA.
Thiamin diphosphate => Thiamin triphosphate. Thiamin diphosphate + ADP <=> Thiamin triphosphate + AMP (R11319, EC 2.7.4.3). Catalysed by adenylate kinase: KKI46_00780.
Thiamine => 4-Amino-5-hydroxymethyl-2-methylpyrimidine + 5-(2-Hydroxyethyl)-4-methylthiazole. Thiamine + H2O <=> 4-Amino-5-hydroxymethyl-2-methylpyrimidine + 5-(2-Hydroxyethyl)-4-methylthiazole + H+ (R02133, EC 3.5.99.2). Catalysed by thiaminase (transcriptional activator TenA): tenA (KKI46_05090).
4-Amino-5-aminomethyl-2-methylpyrimidine => 4-Amino-5-hydroxymethyl-2-methylpyrimidine. 4-Amino-5-aminomethyl-2-methylpyrimidine + H2O <=> 4-Amino-5-hydroxymethyl-2-methylpyrimidine + Ammonia (R09993, EC 3.5.99.2). Catalysed by thiaminase (transcriptional activator TenA): tenA.
D-Glyceraldehyde 3-phosphate + Pyruvate => 1-Deoxy-D-xylulose 5-phosphate. Pyruvate + D-Glyceraldehyde 3-phosphate <=> 1-Deoxy-D-xylulose 5-phosphate + CO2 (R05636, EC 2.2.1.7). Catalysed by 1-deoxy-D-xylulose-5-phosphate synthase: dxs (KKI46_04940).
[Enzyme]-cysteine + L-Cysteine => [Enzyme]-S-sulfanylcysteine. [Enzyme]-cysteine + L-Cysteine <=> [Enzyme]-S-sulfanylcysteine + L-Alanine (R07460, EC 2.8.1.7). Catalysed by cysteine desulfurase: KKI46_11555, KKI46_11670.

This pathway is Thiamine metabolism - Exiguobacterium acetylicum.
KEGG pathway eace00730
Class: Metabolism > Metabolism of cofactors and vitamins

Modules complete in this genome:
Thiamine salvage pathway, HMP/HET => TMP (M00899)
